Organism: Moraxella catarrhalis BBH18, genome GCF_000092265.1 (Gammaproteobacteria); 4 of 6 orthologous groups of one pathway present.

- PpsA, Phosphoenolpyruvate synthase/pyruvate phosphate dikinase (COG0574; EC 2.7.9.1;EC 2.7.9.2): MCR_RS04995 (WP_013108001.1, 798 aa)
- PckG, Phosphoenolpyruvate carboxykinase, GTP-dependent (COG1274; EC 4.1.1.32): MCR_RS04555 (WP_003673153.1, 610 aa)
- Fbp, Fructose-1,6-bisphosphatase (COG0158; EC 3.1.3.11): MCR_RS01880 (WP_013107736.1, 332 aa)
- SuhB, Archaeal fructose-1,6-bisphosphatase (COG0483; EC 3.1.3.11): MCR_RS06375 (WP_003657626.1, 277 aa)
Not found in this genome: PckA (COG1866), FbpC (COG3855)

Pathway or system: Gluconeogenesis.
